Putrescine biosynthesis I

Organism: Corchorus olitorius
Source: Plant Reactome R-COL-1119447; GO: obsolete putrescine biosynthetic process from arginine (GO:0033388)

Inferred computationally, by protein orthology, from the curated rice pathway; names of forms and residue numbers follow that pathway's proteins.

Part of: Amine and polyamine biosynthesis

Steps:

Step 1: Arginine decarboxylase
Equation: L-Arg => CO2 + AGM
Takes place in: cytosol
Catalyst: Homologues of pyridoxal-dependent decarboxylase protein (LOC_OS06G04070.1), arginine decarboxylase activity (EC 4.1.1.19)
Where:
  L-Arg = L-argininium(1+)
  AGM = agmatinium(2+)
  Homologues of pyridoxal-dependent decarboxylase protein (LOC_OS06G04070.1) = any of A0A1R3J1B9, A0A1R3L4T8

Participating genes (2): A0A1R3J1B9, A0A1R3L4T8